D-ribose degradation in Monoglobus pectinilyticus

Class: Carbohydrate metabolism. Proteins placed by automatic annotation (unreviewed entries).

Sub-pathway: D-ribose 5-phosphate from beta-D-ribopyranose
Step 2 of 2: ribokinase (EC 2.7.1.15). Genes: rbsK (B9O19_02222, A0A2K9P530)
  D-ribose + ATP = D-ribose 5-phosphate + ADP + H(+) [RHEA:13697]
